Peroxisome - yeast - Lachancea thermotolerans
KEGG pathway lth04149
Organism: Lachancea thermotolerans (Eukaryotes > Fungi > Ascomycetes > Saccharomycetes)
Genes are placed on KEGG's reference pathway by orthology. The organism may not use every step.
Class: Cellular Processes > Transport and catabolism

## Genes
KLTH0D13860g: translocon subunit SEC61 [K10956]
KLTH0H11066g: KLTH0H11066p [K10956]
KLTH0B04928g: KLTH0B04928p [K09481]
KLTH0G14674g: translocon subunit SSS1 [K07342]
KLTH0F10098g: guanine nucleotide exchange factor GET3 [K01551; EC 7.3.2.7, 7.3.-.-]
KLTH0C01826g: KLTH0C01826p [K28906]
KLTH0E02112g: KLTH0E02112p [K28906]
KLTH0E08602g: KLTH0E08602p [K28907]
KLTH0E13706g: KLTH0E13706p [K28907]
KLTH0E10560g: KLTH0E10560p [K28992]
KLTH0C05632g: KLTH0C05632p [K17279]
KLTH0E03762g: KLTH0E03762p [K13336]
KLTH0D14366g: KLTH0D14366p [K13337]
KLTH0E10934g: KLTH0E10934p [K13342]
KLTH0G12430g: KLTH0G12430p [K13341]
KLTH0C01430g: KLTH0C01430p [K28903]
KLTH0B01782g: KLTH0B01782p [K28910]
KLTH0B07898g: KLTH0B07898p [K28902]
KLTH0G11088g: KLTH0G11088p [K13343]
KLTH0B04818g: peroxin PEX13 [K13344]
KLTH0E15730g: KLTH0E15730p [K28901]
KLTH0F03322g: ubiquitin-protein ligase peroxin 2 [K06664; EC 2.3.2.27, 2.3.2.36]
KLTH0E02464g: ubiquitin-protein ligase peroxin 10 [K13346; EC 2.3.2.27]
KLTH0D08184g: ubiquitin-protein ligase peroxin 12 [K13345]
KLTH0F14894g: E2 ubiquitin-protein ligase peroxin 4 [K10689; EC 2.3.2.23]
KLTH0C02684g: AAA family ATPase peroxin 1 [K13338; EC 3.6.4.-]
KLTH0F19646g: AAA family ATPase peroxin 6 [K13339; EC 3.6.4.-]
KLTH0D02508g: KLTH0D02508p [K22260]
KLTH0F19778g: KLTH0F19778p [K13352]
KLTH0D09416g: KLTH0D09416p [K28905]
KLTH0F00572g: KLTH0F00572p [K28908]
KLTH0A04664g: KLTH0A04664p [K17969]
KLTH0E15576g: KLTH0E15576p [K17970]
KLTH0B03058g: dynamin-related GTPase DNM1 [K17065; EC 3.6.5.5]
KLTH0F09878g: KLTH0F09878p [K28994]
KLTH0A05852g: KLTH0A05852p [K28995]
KLTH0E13288g: mitofusin [K06030; EC 3.6.5.-]
KLTH0G01562g: ERMES complex subunit MDM34 [K17775]
KLTH0E13926g: KLTH0E13926p [K01897; EC 6.2.1.3]
KLTH0F13838g: medium-chain fatty acid-CoA ligase FAA2 [K01897; EC 6.2.1.3]
KLTH0G01914g: acyl-CoA oxidase [K00232; EC 1.3.3.6]
KLTH0D06534g: bifunctional hydroxyacyl-CoA dehydrogenase/enoyl-CoA hydratase FOX2 [K14729; EC 4.2.1.-, 1.1.1.-]
KLTH0E00682g: acetyl-CoA C-acyltransferase [K07513; EC 2.3.1.16]
KLTH0E11550g: catalase A [K03781; EC 1.11.1.6]
KLTH0F12210g: catalase T [K03781; EC 1.11.1.6]
KLTH0G15114g: dodecenoyl-CoA isomerase [K13239; EC 5.3.3.8]
KLTH0B07656g: 2,4-dienoyl-CoA reductase (NADPH) [K13237; EC 1.3.1.124]
KLTH0G03300g: carnitine O-acetyltransferase CAT2 [K00624; EC 2.3.1.7]
KLTH0H06490g: KLTH0H06490p [K22133; EC 6.2.1.8]
KLTH0D14476g: isocitrate dehydrogenase (NADP(+)) IDP1 [K00031; EC 1.1.1.42]
KLTH0H12012g: isocitrate dehydrogenase (NADP(+)) IDP3 [K00031; EC 1.1.1.42]
KLTH0H14102g: KLTH0H14102p [K12261; EC 4.1.2.63]
KLTH0D12738g: KLTH0D12738p [K28998; EC 3.1.1.1]
KLTH0G06776g: KLTH0G06776p [K28998; EC 3.1.1.1]
KLTH0H12606g: citrate (Si)-synthase CIT2 [K01647; EC 2.3.3.1]
KLTH0C01188g: malate dehydrogenase MDH1 [K00026; EC 1.1.1.37]
KLTH0E09614g: malate dehydrogenase MDH3 [K00026; EC 1.1.1.37]
KLTH0F18854g: malate dehydrogenase MDH2 [K00026; EC 1.1.1.37]
KLTH0E09856g: malate synthase MLS1 [K01638; EC 2.3.3.9]
KLTH0D04224g: aspartate transaminase AAT2 [K14454; EC 2.6.1.1]
KLTH0E10582g: homoaconitate hydratase LYS4 [K01705; EC 4.2.1.36]
KLTH0C05786g: kynurenine 3-monooxygenase [K00486; EC 1.14.13.9]
KLTH0E01606g: KLTH0E01606p [K28999]
KLTH0E06644g: cystathionine beta-lyase STR3 [K01760; EC 4.4.1.13]
KLTH0F06622g: KLTH0F06622p [K00006; EC 1.1.1.8]
KLTH0D13816g: KLTH0D13816p [K29000]
KLTH0E13200g: glutathione-disulfide reductase GLR1 [K00383; EC 1.8.1.7]
KLTH0F17622g: S-glutathionyl-(chloro)hydroquinone reductase [K29001; EC 1.8.5.1, 2.5.1.18]
KLTH0H09086g: nicotinamidase [K01440; EC 3.5.1.19]
KLTH0D01584g: GTP-binding protein RBG1 [K06944; EC 3.6.5.-]
KLTH0D12408g: KLTH0D12408p [K12200]
KLTH0D10890g: ATP-binding cassette long-chain fatty acid transporter PXA1 [K15628; EC 7.6.2.4]
KLTH0D15246g: ATP-binding cassette long-chain fatty acid transporter PXA2 [K15628; EC 7.6.2.4]
KLTH0F14102g: KLTH0F14102p [K13354]
KLTH0F15422g: KLTH0F15422p [K13354]
KLTH0C08118g: long-chain fatty acid transporter FAT1 [K08745; EC 6.2.1.-]
KLTH0H00858g: mitochondrial pyruvate carrier [K22139]
KLTH0E14476g: ADP/ATP carrier protein PET9 [K05863]
